Organism: Kytococcus schroeteri. Proteins placed by automatic annotation (unreviewed entries).

Member: 3-hydroxyisobutyrate dehydrogenase (EC 1.1.1.31). Genes: mmsB (CYJ76_04430, A0A2I1PBU6)
  3-hydroxy-2-methylpropanoate + NAD(+) = 2-methyl-3-oxopropanoate + NADH + H(+) [RHEA:17681]

Pathway: L-valine degradation (amino-acid degradation) in Kytococcus schroeteri.
